L-valine biosynthesis in Halopenitus malekzadehii

Class: Amino-acid biosynthesis. Proteins placed by automatic annotation (unreviewed entries).

Sub-pathway: L-valine from pyruvate
Step 1 of 4: acetolactate synthase (EC 2.2.1.6). Genes: SAMN05192561_10644 (A0A1H6J807)
  2 pyruvate + H(+) = (2S)-2-acetolactate + CO2 [RHEA:25249]
Step 2 of 4: ketol-acid reductoisomerase (NADP(+)) (EC 1.1.1.86); ketol-acid reductoisomerase [NAD(P)(+)] (EC 1.1.1.383); ketol-acid reductoisomerase (NAD(+)) (EC 1.1.1.382). Genes: ilvC (SAMN05192561_10646, A0A1H6IZF9)
  (2R)-2,3-dihydroxy-3-methylbutanoate + NADP(+) = (2S)-2-acetolactate + NADPH + H(+) [RHEA:22068]
  (2R,3R)-2,3-dihydroxy-3-methylpentanoate + NADP(+) = (S)-2-ethyl-2-hydroxy-3-oxobutanoate + NADPH + H(+) [RHEA:13493]
  (2R)-2,3-dihydroxy-3-methylbutanoate + NAD(+) = (2S)-2-acetolactate + NADH + H(+) [RHEA:30627]
Step 3 of 4: dihydroxy-acid dehydratase (EC 4.2.1.9). Genes: ilvD (SAMN05192561_12121, A0A1H6JRZ7)
  (2R,3R)-2,3-dihydroxy-3-methylpentanoate = (S)-3-methyl-2-oxopentanoate + H2O [RHEA:27694]
  (2R)-2,3-dihydroxy-3-methylbutanoate = 3-methyl-2-oxobutanoate + H2O [RHEA:24809]
Step 4 of 4: branched-chain-amino-acid transaminase (EC 2.6.1.42). Genes: ilvE (SAMN05192561_10363, A0A1H6IPE3)
  L-isoleucine + 2-oxoglutarate = (S)-3-methyl-2-oxopentanoate + L-glutamate [RHEA:24801]
  L-valine + 2-oxoglutarate = 3-methyl-2-oxobutanoate + L-glutamate [RHEA:24813]
  L-leucine + 2-oxoglutarate = 4-methyl-2-oxopentanoate + L-glutamate [RHEA:18321]

Not placed at a step:
Other members. Genes: SAMN05192561_10645 (A0A1H6IZD8)
